Fatty acid metabolism in Steinernema glaseri

Class: Lipid metabolism. Proteins placed by automatic annotation (unreviewed entries).

Other members. Genes: A0A1I7YPY1
